Pathway: Benzoate degradation - Fervidobacterium nodosum
KEGG pathway fno00362
Organism: Fervidobacterium nodosum (Prokaryotes > Bacteria > Thermotogota > Fervidobacterium)
Derived from the reference map by orthology, which does not show that the pathway is active here.
Class: Metabolism > Xenobiotics biodegradation and metabolism

[Reactions]
Acetoacetyl-CoA => Acetyl-CoA. 2 Acetyl-CoA <=> CoA + Acetoacetyl-CoA (R00238, EC 2.3.1.9). Catalysed by acetyl-CoA C-acetyltransferase: Fnod_0314.
Glutaconyl-1-CoA => Crotonoyl-CoA. Glutaconyl-1-CoA <=> Crotonoyl-CoA + CO2 (R03028, EC 1.3.8.6, 7.2.4.5). Catalysed by carboxybiotin decarboxylase: Fnod_1275, Fnod_1310; glutaconyl-CoA/methylmalonyl-CoA decarboxylase subunit gamma: Fnod_1319; glutaconyl-CoA/methylmalonyl-CoA decarboxylase subunit delta: Fnod_1318.
